Malonyl-CoA biosynthesis in Nitrospirillum viridazoti CBAmc

Class: Lipid metabolism. Proteins placed by automatic annotation (unreviewed entries).

Sub-pathway: malonyl-CoA from acetyl-CoA
Step 1 of 1: biotin carboxylase (EC 6.3.4.14). Genes: accC (Y958_14030, A0A248JXR0)
  N(6)-biotinyl-L-lysyl-[protein] + hydrogencarbonate + ATP = N(6)-carboxybiotinyl-L-lysyl-[protein] + ADP + phosphate + H(+) [RHEA:13501]
Step 1 of 1: acetyl-CoA carboxytransferase (EC 2.1.3.15). Genes: accA (Y958_01165, A0A248JM20), accD (Y958_13420, A0A248JSV7)
  N(6)-carboxybiotinyl-L-lysyl-[protein] + acetyl-CoA = N(6)-biotinyl-L-lysyl-[protein] + malonyl-CoA [RHEA:54728]
